Spermidine biosynthesis in Amycolatopsis marina

Class: Amine and polyamine biosynthesis. Proteins placed by automatic annotation (unreviewed entries).

Sub-pathway: spermidine from putrescine
Step 1 of 1: spermidine synthase (EC 2.5.1.16). Genes: speE (SAMN05216266_112169, A0A1I1BCN4)
  S-adenosyl 3-(methylsulfanyl)propylamine + putrescine = S-methyl-5'-thioadenosine + spermidine + H(+) [RHEA:12721]
